A KEGG organism pathway
Organism: Larus michahellis (yellow-legged gull) (Eukaryotes > Animals > Birds > other Neoaves)
The steps and any description are KEGG's general ones. This genome's genes are matched to them by orthology.
Only part of this genome's gene assignments is listed here.

Interactions and regulation (reference wiring, genes placed by orthology)
  PEX1 is linked to PEX6 (relation type not given).
  PEX6 is linked to PEX26 (relation type not given).
  PEX7 is linked to PEX5L/PEX5 (relation type not given).
  PEX5L/PEX5 is linked to PEX14 (relation type not given).
  PEX13 is linked to PEX14 (relation type not given).

Genes
  IDH1 (141746147): isocitrate dehydrogenase [K00031; EC 1.1.1.42]
  IDH2 (141748992): isocitrate dehydrogenase [K00031; EC 1.1.1.42]
  XDH (141740366): xanthine dehydrogenase/oxidase [K00106; EC 1.17.1.4, 1.17.3.2]
  ACOX3 (141743408): acyl-CoA oxidase [K00232; EC 1.3.3.6]
  ACOX1 (141751291): acyl-CoA oxidase [K00232; EC 1.3.3.6]
  DDO (141741081): D-aspartate oxidase [K00272; EC 1.4.3.1]
  DAO (141750741): D-amino-acid oxidase [K00273; EC 1.4.3.3]
  PIPOX (141745985): sarcosine oxidase / L-pipecolate oxidase [K00306; EC 1.5.3.1, 1.5.3.7]
  PHYH (141738106): phytanoyl-CoA hydroxylase [K00477; EC 1.14.11.18]
  CRAT (141751538): carnitine O-acetyltransferase [K00624; EC 2.3.1.7]
  GNPAT (141740831): glyceronephosphate O-acyltransferase [K00649; EC 2.3.1.42]
  141741651: bile acid-CoA:amino acid N-acyltransferase [K00659; EC 2.3.1.65, 3.1.2.27, 3.1.2.2]
  AGPS (141746060): alkyldihydroxyacetonephosphate synthase [K00803; EC 2.5.1.26]
  AGXT (141744632): alanine-glyoxylate transaminase / serine-glyoxylate transaminase / serine-pyruvate transaminase [K00830; EC 2.6.1.44, 2.6.1.45, 2.6.1.51]
  MVK (141750731): mevalonate kinase [K00869; EC 2.7.1.36]
  MLYCD (141741775): malonyl-CoA decarboxylase [K01578; EC 4.1.1.9]
  HMGCL (141733151): hydroxymethylglutaryl-CoA lyase [K01640; EC 4.1.3.4]
  HMGCLL1 (141741262): hydroxymethylglutaryl-CoA lyase [K01640; EC 4.1.3.4]
  AMACR (141736189): alpha-methylacyl-CoA racemase [K01796; EC 5.1.99.4]
  ACSL1 (141743632): long-chain-fatty-acid---CoA ligase [K01897; EC 6.2.1.3]
  ACSL5 (141744668): long-chain-fatty-acid---CoA ligase [K01897; EC 6.2.1.3]
  ACSL3 (141744698): long-chain-fatty-acid---CoA ligase [K01897; EC 6.2.1.3]
  ACSL4 (141748607): long-chain-fatty-acid---CoA ligase [K01897; EC 6.2.1.3]
  ACSL6 (141749659): long-chain-fatty-acid---CoA ligase [K01897; EC 6.2.1.3]
  NUDT12 (141735971): NAD+ diphosphatase [K03426; EC 3.6.1.22]
  NUDT13 (141745071): NAD+ diphosphatase [K03426; EC 3.6.1.22]
  CAT (141742887): catalase [K03781; EC 1.11.1.6]
  SOD2 (141740880): superoxide dismutase, Fe-Mn family [K04564; EC 1.15.1.1]
  SOD1 (141748528): superoxide dismutase, Cu-Zn family [K04565; EC 1.15.1.1]
  ABCD2 (141741957): ATP-binding cassette, subfamily D (ALD), member 2 [K05676; EC 7.6.2.4]
  ABCD3 (141747304): ATP-binding cassette, subfamily D (ALD), member 3 [K05677; EC 7.6.2.4]
  ABCD4 (141742590): (RefSeq) lysosomal cobalamin transporter ABCD4 isoform X1 [K05678; EC 7.6.2.8]
  CROT (141738735): carnitine O-octanoyltransferase [K05940; EC 2.3.1.137]
  PEX2 (141739631): peroxin-2 [K06664; EC 2.3.2.27, 2.3.2.36]
  ACAA1 (141738588): acetyl-CoA acyltransferase 1 [K07513; EC 2.3.1.16]
  EHHADH (141745166): enoyl-CoA hydratase / 3-hydroxyacyl-CoA dehydrogenase / 3,2-trans-enoyl-CoA isomerase [K07514; EC 4.2.1.17, 1.1.1.35, 5.3.3.8]
  PECR (141746251): peroxisomal trans-2-enoyl-CoA reductase [K07753; EC 1.3.1.38]
  EPHX2 (141741454): soluble epoxide hydrolase / lipid-phosphate phosphatase [K08726; EC 3.3.2.10, 3.1.3.76]
  SLC27A5 (141735048): solute carrier family 27 (fatty acid transporter), member 2 [K08746; EC 6.2.1.-, 6.2.1.3]
  SLC27A2 (141748201): solute carrier family 27 (fatty acid transporter), member 2 [K08746; EC 6.2.1.-, 6.2.1.3]
  SCP2 (141747092): sterol carrier protein 2 [K08764; EC 2.3.1.176]
  ACOX2 (141749586): 3alpha,7alpha,12alpha-trihydroxy-5beta-cholestanoyl-CoA 24-hydroxylase [K10214; EC 1.17.99.3]
  HAO1 (141740209): (S)-2-hydroxy-acid oxidase [K11517; EC 1.1.3.15]
  HAO2 (141745497): (S)-2-hydroxy-acid oxidase [K11517; EC 1.1.3.15]
  HACL1 (141738879): 2-hydroxyacyl-CoA lyase [K12261; EC 4.1.2.63]
  HSD17B4 (141735838): (3R)-3-hydroxyacyl-CoA dehydrogenase / 3a,7a,12a-trihydroxy-5b-cholest-24-enoyl-CoA hydratase / enoyl-CoA hydratase 2 [K12405; EC 1.1.1.-, 4.2.1.107, 4.2.1.119]
  DECR2 (141747573): 2,4-dienoyl-CoA reductase [(3E)-enoyl-CoA-producing], peroxisomal [K13237; EC 1.3.1.124]
  NOS2 (141746194): nitric-oxide synthase, inducible [K13241; EC 1.14.13.39]
  PMVK (141734525): phosphomevalonate kinase [K13273; EC 2.7.4.2]
  PRDX1 (141747351): peroxiredoxin 1 [K13279; EC 1.11.1.24]
  GSTK1 (141744856): glutathione S-transferase kappa 1 [K13299; EC 2.5.1.18]
  PEX16 (141742382): peroxin-16 [K13335]
  PEX3 (141740948): (RefSeq) peroxisomal biogenesis factor 3 [K13336]
  PEX19 (141734672): peroxin-19 [K13337]
  PEX1 (141738759): (RefSeq) peroxisomal ATPase PEX1 [K13338; EC 3.6.4.-]
  PEX6 (141740309): (RefSeq) peroxisome biogenesis factor 6 [K13339; EC 3.6.4.-]
  PEX26 (141742524): peroxin-26 [K13340]
  PEX7 (141740968): peroxin-7 [K13341]
  PEX5L (141744435): (RefSeq) PEX5-related protein isoform X1 [K13342]
  PEX5 (141744987): (RefSeq) peroxisomal biogenesis factor 5 isoform X1 [K13342]
  PEX14 (141732169): (RefSeq) peroxisomal membrane protein PEX14 [K13343]
  PEX13 (141740230): peroxin-13 [K13344]
  PEX12 (141746048): peroxin-12 [K13345]
  PEX10 (141732018): peroxin-10 [K13346; EC 2.3.2.27]
  MPV17L2 (141734204): protein Mpv17 [K13348]
  MPV17 (141741493): protein Mpv17 [K13348]
  MPV17L (141747215): Mpv17-like protein [K13349]
  PXMP4 (141750148): peroxisomal membrane protein 4 [K13350]
  PEX11A (141748591): peroxin-11A [K13351]
  PEX11B (141734700): peroxin-11B [K13352]
  SLC25A17 (141740016): solute carrier family 25 (peroxisomal adenine nucleotide transporter), member 17 [K13354]
  NUDT19 (141741873): acyl-coenzyme A diphosphatase NUDT19, mitochondrial [K13355; EC 3.6.1.77]
  FAR1 (141742812): alcohol-forming fatty acyl-CoA reductase [K13356; EC 1.2.1.84]
  FAR2 (141744202): alcohol-forming fatty acyl-CoA reductase [K13356; EC 1.2.1.84]
  NUDT7 (141741807): peroxisomal coenzyme A diphosphatase NUDT7 [K17879; EC 3.6.1.77]

The pathway described above: Peroxisome - Larus michahellis (yellow-legged gull)
KEGG pathway lmic04146
Class: Cellular Processes > Transport and catabolism
